EMBL GEMs Arthrobacter enclensis NIO 1008: Cofactor and Prosthetic Group Biosynthesis
Organism: Arthrobacter enclensis NIO 1008
107 reactions and 97 genes.
The model file names no subsystems; reactions are grouped by the subsystem or pathway that their identifiers have in BiGG, VMH, KEGG or MetaCyc, so a group may be only a fragment of its pathway.

- Chorismate + L-Glutamine → 4-amino-4-deoxychorismate + L-Glutamate in the cytosol. 4-amino-4-deoxychorismate synthase (EC 2.6.1.85), no gene assigned.
- 4-amino-4-deoxychorismate → 4-Aminobenzoate + H+ + Pyruvate in the cytosol. 4-aminobenzoate synthase (EC 4.1.3.38), encoded by WP_058267984.1.
- 4-Aminobenzoate + 6-hydroxymethyl-dihydropterin pyrophosphate → Dihydropteroate + Diphosphate in the cytosol. Dihydropteroate synthase (EC 2.5.1.15), encoded by WP_058268270.1.
- ATP + Dihydropteroate + L-Glutamate → ADP + 7,8-Dihydrofolate + H+ + Phosphate in the cytosol. Dihydrofolate synthase (EC 6.3.2.17), encoded by WP_058267532.1 or WP_058268270.1.
- 7,8-Dihydrofolate + H+ + NADPH ⇌ NADP+ + 5,6,7,8-Tetrahydrofolate in the cytosol. Dihydrofolate reductase (EC 1.5.1.3), encoded by WP_058266470.1.
- Glyceraldehyde 3-phosphate + H+ + Pyruvate → CO2 + 1-deoxy-D-xylulose 5-phosphate in the cytosol. 1-deoxy-D-xylulose 5-phosphate synthase (EC 2.2.1.7), encoded by WP_058267108.1.
- 1-deoxy-D-xylulose 5-phosphate + H+ + NADPH → 2-C-methyl-D-erythritol 4-phosphate + NADP+ in the cytosol. 1-deoxy-D-xylulose reductoisomerase (EC 1.1.1.267), encoded by WP_058269132.1.
- 2-C-methyl-D-erythritol 4-phosphate + CTP + H+ → 4-(cytidine 5'-diphospho)-2-C-methyl-D-erythritol + Diphosphate in the cytosol. 2-C-methyl-D-erythritol 4-phosphate cytidylyltransferase (EC 2.7.7.60), encoded by WP_058268784.1.
- 4-(cytidine 5'-diphospho)-2-C-methyl-D-erythritol + ATP → 2-phospho-4-(cytidine 5'-diphospho)-2-C-methyl-D-erythritol + ADP + H+ in the cytosol. 4-(cytidine 5'-diphospho)-2-C-methyl-D-erythritol kinase (EC 2.7.1.148), encoded by WP_058268706.1.
- 2-phospho-4-(cytidine 5'-diphospho)-2-C-methyl-D-erythritol → 2-C-methyl-D-erythritol 2,4-cyclodiphosphate + CMP in the cytosol. 2-C-methyl-D-erythritol 2,4-cyclodiphosphate synthase (EC 4.6.1.12), encoded by WP_058268783.1.
- 2-C-methyl-D-erythritol 2,4-cyclodiphosphate + NADH → 1-hydroxy-2-methyl-2-(E)-butenyl 4-diphosphate + H2O + NAD+ in the cytosol. 2C-methyl-D-erythritol 2,4 cyclodiphosphate dehydratase, encoded by WP_058269137.1.
- H+ + 1-hydroxy-2-methyl-2-(E)-butenyl 4-diphosphate + NADH → Dimethylallyl diphosphate + H2O + NAD+ in the cytosol. 1-hydroxy-2-methyl-2-(E)-butenyl 4-diphosphate reductase (dmpp) (EC 1.17.1.2), encoded by WP_058266611.1 or WP_058267236.1.
- Dimethylallyl diphosphate + Isopentenyl diphosphate → Geranyl diphosphate + Diphosphate in the cytosol. Dimethylallyltranstransferase (EC 2.5.1.1), encoded by WP_058267035.1.
- Geranyl diphosphate + Isopentenyl diphosphate → Farnesyl diphosphate + Diphosphate in the cytosol. Geranyltranstransferase (EC 2.5.1.10), encoded by WP_058267035.1 or WP_058268669.1.
- Farnesyl diphosphate + 5 Isopentenyl diphosphate → All-trans-Octaprenyl diphosphate + 5 Diphosphate in the cytosol. Octaprenyl pyrophosphate synthase (EC 2.5.1.90), encoded by WP_058267035.1.
- 1,4-Dihydroxy-2-naphthoate + All-trans-Octaprenyl diphosphate → 2-Demethylmenaquinone 8 + CO2 + H+ + Diphosphate in the cytosol. 1,4-dihydroxy-2-naphthoate octaprenyltransferase, encoded by WP_058266221.1.
- 2-Demethylmenaquinone 8 + S-Adenosyl-L-methionine → S-Adenosyl-L-homocysteine + H+ + Menaquinone 8 in the cytosol. S-adenosylmethione:2-demethylmenaquinone methyltransferase, encoded by WP_058267978.1 or WP_058269333.1.
- L-Aspartate + Menaquinone 8 → H+ + Iminoaspartate + Menaquinol 8 in the cytosol. L-aspartate oxidase, encoded by WP_058266831.1.
- Dihydroxyacetone phosphate + Iminoaspartate → 2 H2O + Phosphate + Quinolinate in the cytosol. Quinolinate synthase (EC 2.5.1.72), encoded by WP_058266830.1.
- 2 H+ + 5-Phospho-alpha-D-ribose 1-diphosphate + Quinolinate → CO2 + Nicotinate D-ribonucleotide + Diphosphate in the cytosol. Nicotinate-nucleotide diphosphorylase (carboxylating) (EC 2.4.2.19), encoded by WP_058266832.1.
- H+ + 1-hydroxy-2-methyl-2-(E)-butenyl 4-diphosphate + NADH → H2O + Isopentenyl diphosphate + NAD+ in the cytosol. 1-hydroxy-2-methyl-2-(E)-butenyl 4-diphosphate reductase (ipdp) (EC 1.17.1.2), encoded by WP_058266611.1 or WP_058267236.1.
- 1-deoxy-D-xylulose 5-phosphate + NAD+ + O-Phospho-4-hydroxy-L-threonine → CO2 + H+ + 2 H2O + NADH + Pyridoxine 5'-phosphate + Phosphate in the cytosol. Pyridoxine 5'-phosphate synthase, encoded by WP_058268546.1.
- O2 + Pyridoxine 5'-phosphate → Hydrogen peroxide + Pyridoxal 5'-phosphate in the cytosol. Pyridoxine 5'-phosphate oxidase (EC 1.4.3.5), encoded by WP_058269208.1.
- D-Alanine + Pyridoxal 5'-phosphate → Pyridoxamine 5'-phosphate + Pyruvate in the cytosol. D-alanine transaminase, no gene assigned.
- H2O + Pyridoxamine 5'-phosphate → Phosphate + Pyridoxamine in the cytosol. Hypothetical enyme (EC 3.1.3.74), encoded by WP_058268945.1.
- ATP + Pyridoxamine → ADP + H+ + Pyridoxamine 5'-phosphate in the cytosol. Pyridoxamine kinase (EC 2.7.1.35), no gene assigned.
- H2O + O2 + Pyridoxamine 5'-phosphate → Hydrogen peroxide + Ammonium + Pyridoxal 5'-phosphate in the cytosol. Pyridoxamine 5'-phosphate oxidase (EC 1.4.3.5), encoded by WP_058269208.1.
- H2O + Pyridoxal 5'-phosphate → Phosphate + Pyridoxal in the cytosol. Pyridoxal 5-phosphate phosphatase (EC 3.1.3.74), encoded by WP_058268284.1 or WP_058268340.1 or WP_058268945.1.
- ATP + Pyridoxal → ADP + H+ + Pyridoxal 5'-phosphate in the cytosol. Pyridoxal kinase (EC 2.7.1.35), no gene assigned.
- H2O + Pyridoxine 5'-phosphate → Phosphate + Pyridoxine in the cytosol. Pyridoxine 5-phosphate phosphatase (EC 3.1.3.74), encoded by WP_058268340.1 or WP_058268945.1.
- ATP + L-Cysteine + 1-deoxy-D-xylulose 5-phosphate + L-Tyrosine → 4-Methyl-5-(2-phosphoethyl)-thiazole + L-Alanine + AMP + CO2 + H+ + H2O + Diphosphate + 4-Hydroxy-benzyl alcohol in the cytosol. Thiazole phosphate synthesis, encoded by WP_058266651.1 or WP_058266653.1.
- 2-Methyl-4-amino-5-hydroxymethylpyrimidine diphosphate + 4-Methyl-5-(2-phosphoethyl)-thiazole + H+ → Diphosphate + Thiamin monophosphate in the cytosol. Thiamine-phosphate diphosphorylase (EC 2.5.1.3), encoded by WP_058266650.1.
- ATP + Thiamin monophosphate → ADP + Thiamine diphosphate in the cytosol. Thiamine-phosphate kinase (EC 2.7.4.16), encoded by WP_058266875.1.
- 2-Oxoglutarate + H+ + Thiamine diphosphate → CO2 + Succinate semialdehyde-thiamin diphosphate anion in the cytosol. 2-oxoglutarate decarboxylase (EC 4.1.1.71), encoded by WP_082641924.1.
- Isochorismate + Succinate semialdehyde-thiamin diphosphate anion → 2-Succinyl-6-hydroxy-2,4-cyclohexadiene-1-carboxylate + Pyruvate + Thiamine diphosphate in the cytosol. 2-succinyl-6-hydroxy-2,4-cyclohexadiene 1-carboxylate synthase, encoded by WP_082641924.1.
- 2-Succinyl-6-hydroxy-2,4-cyclohexadiene-1-carboxylate → H2O + O-Succinylbenzoate in the cytosol. O-succinylbenzoate-CoA synthase (EC 4.2.1.113), encoded by WP_058266939.1 or WP_058269673.1.
- ATP + CoA + O-Succinylbenzoate → AMP + Diphosphate + O-Succinylbenzoyl-CoA in the cytosol. O-succinylbenzoate-CoA ligase (EC 6.2.1.26), encoded by WP_058266222.1.
- O-Succinylbenzoyl-CoA → CoA + 1,4-Dihydroxy-2-naphthoate in the cytosol. Naphthoate synthase (EC 4.1.3.36), encoded by WP_058266223.1.
- H2O + Thiamine diphosphate → H+ + Phosphate + Thiamin monophosphate in the cytosol. Thiamin pyrophosphatase (EC 3.6.1.15), encoded by WP_058269441.1.
- ATP + L-Glutamate + TRNA (Glu) → AMP + L-Glutamyl-tRNA(Glu) + Diphosphate in the cytosol. Glutamyl-tRNA synthetase (EC 6.1.1.24), encoded by WP_058269345.1.
- L-Glutamyl-tRNA(Glu) + H+ + NADPH → L-Glutamate 1-semialdehyde + NADP+ + TRNA (Glu) in the cytosol. Glutamyl-tRNA reductase (EC 1.2.1.70), encoded by WP_058266657.1.
- L-Glutamate 1-semialdehyde ⇌ 5-Amino-4-oxopentanoate in the cytosol. Glutamate-1-semialdehyde aminotransferase (EC 5.4.3.8), encoded by WP_058266666.1.
- 2 5-Amino-4-oxopentanoate → H+ + 2 H2O + Porphobilinogen in the cytosol. Porphobilinogen synthase (EC 4.2.1.24), encoded by WP_058266665.1.
- H2O + 4 Porphobilinogen → Hydroxymethylbilane + 4 Ammonium in the cytosol. Hydroxymethylbilane synthase (EC 4.3.1.8), encoded by WP_058266663.1.
- Hydroxymethylbilane → H2O + Uroporphyrinogen III in the cytosol. Uroporphyrinogen-III synthase (EC 4.2.1.75), encoded by WP_058266664.1 or WP_058268725.1.
- 2 S-Adenosyl-L-methionine + Uroporphyrinogen III → 2 S-Adenosyl-L-homocysteine + Dihydrosirohydrochlorin + H+ in the cytosol. Uroporphyrinogen methyltransferase (EC 2.1.1.107), encoded by WP_058266400.1 or WP_058268834.1.
- Dihydrosirohydrochlorin + NAD+ → H+ + NADH + Sirohydrochlorin in the cytosol. Sirohydrochlorin dehydrogenase (NAD) (EC 1.3.1.76), encoded by WP_058266400.1.
- Fe2+ + Sirohydrochlorin → 3 H+ + Siroheme in the cytosol. Sirohydrochlorin ferrochelatase (EC 4.99.1.4), encoded by WP_058266400.1.
- Dihydrosirohydrochlorin + NAD+ → H+ + NADH + Sirohydrochlorin 2 in the cytosol. SHCHD3, encoded by WP_058266400.1.
- 4 H+ + Uroporphyrinogen III → 4 CO2 + Coproporphyrinogen III in the cytosol. Uroporphyrinogen decarboxylase (uroporphyrinogen III) (EC 4.1.1.37), encoded by WP_058266658.1.
- Coproporphyrinogen III + 2 H+ + O2 → 2 CO2 + 2 H2O + Protoporphyrinogen IX in the cytosol. Coproporphyrinogen oxidase (O2 required) (EC 1.3.3.3), encoded by WP_058267386.1.
- 1.5 O2 + Protoporphyrinogen IX → 3 H2O + Protoporphyrin in the cytosol. Protoporphyrinogen oxidase (aerobic) (EC 1.3.3.4), encoded by WP_058266659.1 or WP_058269784.1.
- Fe2+ + Protoporphyrin → 2 H+ + Protoheme in the cytosol. Ferrochelatase (EC 4.99.1.1), encoded by WP_058266662.1.
- 3 Fumarate + Protoporphyrinogen IX → Protoporphyrin + 3 Succinate in the cytosol. Protoporphyrinogen oxidase (anaerobic) (EC 1.3.3.4), encoded by WP_058269784.1.
- L-Glutamate + 2-Oxo-3-hydroxy-4-phosphobutanoate ⇌ 2-Oxoglutarate + O-Phospho-4-hydroxy-L-threonine in the cytosol. O-Phospho-4-hydroxy-L-threonine:2-oxoglutarate aminotransferase (EC 2.6.1.52), encoded by WP_058269428.1.
- H2O + O-Phospho-4-hydroxy-L-threonine → 4-Hydroxy-L-threonine + Phosphate in the cytosol. 4-Hydroxy-L-threonine synthase (EC 4.2.3.1), encoded by WP_058266781.1.
- 4-Hydroxy-L-threonine + ATP → ADP + H+ + O-Phospho-4-hydroxy-L-threonine in the cytosol. 4-Hydroxy-L-threonine kinase (EC 2.7.1), no gene assigned.
- 2-Demethylmenaquinol 8 + S-Adenosyl-L-methionine → S-Adenosyl-L-homocysteine + H+ + Menaquinol 8 in the cytosol. S-adenosylmethione:2-demthylmenaquinole methyltransferase (menaquinone 8) (EC 2.1.1.163), encoded by WP_058267978.1 or WP_058268109.1.
- 5-amino-1-(5-phospho-D-ribosyl)imidazole + H2O + NAD+ → 4-Amino-2-methyl-5-phosphomethylpyrimidine + 2 Formate + 3 H+ + NADH in the cytosol. 4-amino-2-methyl-5-phosphomethylpyrimidine synthetase, encoded by WP_058266891.1.
- 4-Amino-2-methyl-5-phosphomethylpyrimidine + ATP → 2-Methyl-4-amino-5-hydroxymethylpyrimidine diphosphate + ADP in the cytosol. Phosphomethylpyrimidine kinase (EC 2.7.4.7), encoded by WP_058267637.1 or WP_058268892.1.
- 2-Methyl-4-amino-5-hydroxymethylpyrimidine diphosphate + H2O → 4-Amino-2-methyl-5-phosphomethylpyrimidine + H+ + Phosphate in the cytosol. 2-Methyl-4-amino-5-hydroxymethylpyrimidine diphosphatase, encoded by WP_058269441.1.
- L-Aspartate + H+ → Beta-Alanine + CO2 in the cytosol. Aspartate 1-decarboxylase (EC 4.1.1.15), encoded by WP_058268022.1 or WP_058268119.1.
- Beta-Alanine + ATP + (R)-Pantoate → AMP + H+ + (R)-Pantothenate + Diphosphate in the cytosol. Pantothenate synthase (EC 6.3.2.1), encoded by WP_058267015.1 or WP_058268264.1.
- ATP + (R)-Pantothenate → D-4'-Phosphopantothenate + ADP + H+ in the cytosol. Pantothenate kinase (EC 2.7.1.33), encoded by WP_058266551.1.
- D-4'-Phosphopantothenate + CTP + L-Cysteine → N-((R)-4-Phosphopantothenoyl)-L-cysteine + CMP + H+ + Diphosphate in the cytosol. Phosphopantothenate-cysteine ligase (EC 6.3.2.5), encoded by WP_058267403.1.
- N-((R)-4-Phosphopantothenoyl)-L-cysteine + H+ → CO2 + Pantetheine 4'-phosphate in the cytosol. Phosphopantothenoylcysteine decarboxylase (EC 4.1.1.36), encoded by WP_058267403.1.
- ATP + H+ + Pantetheine 4'-phosphate → Dephospho-CoA + Diphosphate in the cytosol. Pantetheine-phosphate adenylyltransferase (EC 2.7.7.3), encoded by WP_058266879.1.
- ATP + Dephospho-CoA → ADP + CoA + H+ in the cytosol. Dephospho-CoA kinase (EC 2.7.1.24), encoded by WP_058267239.1.
- L-Aspartate + Ubiquinone-8 → H+ + Iminoaspartate + Ubiquinol-8 in the cytosol. L-aspartate oxidase, encoded by WP_058266831.1.
- L-Aspartate + Fumarate → H+ + Iminoaspartate + Succinate in the cytosol. L-aspartate oxidase (EC 1.5.99), encoded by WP_058266831.1.
- L-Aspartate + O2 → H+ + Hydrogen peroxide + Iminoaspartate in the cytosol. L-aspartate oxidase (EC 1.4.3.16), encoded by WP_058266831.1.
- L-Cysteine + Dethiobiotin → L-Alanine + Biotin + 2 H+ in the cytosol. Biotin synthase (ala-L producing), encoded by WP_058269497.1.
- Dethiobiotin + 2 Sulfur ⇌ Biotin + Hydrogen sulfide in the cytosol. Biotin synthase (EC 2.8.1.6), encoded by WP_058269497.1.
- D-Ribulose 5-phosphate → 3,4-dihydroxy-2-butanone 4-phosphate + Formate + H+ in the cytosol. 3,4-Dihydroxy-2-butanone-4-phosphate synthase (EC 4.1.99.12), encoded by WP_058267136.1 or WP_058267606.1.
- 4-(1-D-Ribitylamino)-5-aminouracil + 3,4-dihydroxy-2-butanone 4-phosphate → 6,7-Dimethyl-8-(1-D-ribityl)lumazine + 2 H2O + Phosphate in the cytosol. Riboflavin synthase (EC 2.5.1.78), encoded by WP_058267135.1 and WP_058267137.1.
- 2 6,7-Dimethyl-8-(1-D-ribityl)lumazine → 4-(1-D-Ribitylamino)-5-aminouracil + Riboflavin in the cytosol. Riboflavin synthase (EC 2.5.1.9), encoded by WP_058267135.1 and WP_058267137.1.
- ATP + Riboflavin → ADP + FMN + H+ in the cytosol. Riboflavin kinase (EC 2.7.1.26), encoded by WP_058267330.1 or WP_058269157.1.
- ATP + FMN + H+ → FAD + Diphosphate in the cytosol. FMN adenylyltransferase (EC 2.7.7.2), encoded by WP_058269157.1.
- FMN + H+ + NADH → Reduced FMN + NAD+ in the cytosol. FMN reductase (EC 1.5.1.42), encoded by WP_058269244.1 or WP_058269306.1 or WP_058269501.1.
- FMN + H+ + NADPH → Reduced FMN + NADP+ in the cytosol. FMN reductase (EC 1.5.1.39), encoded by WP_058269244.1 or WP_058269306.1.
- D-Erythrose 4-phosphate + H2O + NAD+ ⇌ 4-Phospho-D-erythronate + 2 H+ + NADH in the cytosol. Erythrose 4-phosphate dehydrogenase (EC 1.2.1.72), no gene assigned.
- 4-Phospho-D-erythronate + NAD+ ⇌ H+ + NADH + 2-Oxo-3-hydroxy-4-phosphobutanoate in the cytosol. Erythronate 4-phosphate (4per) dehydrogenase (EC 1.1.1.290), encoded by WP_058268903.1.
- Oxidized glutathione + H+ + NADPH ⇌ 2 Reduced glutathione + NADP+ in the cytosol. Glutathione oxidoreductase (EC 1.8.1.7), encoded by WP_058267112.1.
- GTP + H2O → 2-Amino-4-hydroxy-6-(erythro-1,2,3-trihydroxypropyl)dihydropteridine triphosphate + Formate + H+ in the cytosol. GTP cyclohydrolase I (EC 3.5.4.16), encoded by WP_058268271.1.
- 2-Amino-4-hydroxy-6-(erythro-1,2,3-trihydroxypropyl)dihydropteridine triphosphate + H2O → Dihydroneopterin monophosphate + H+ + Diphosphate in the cytosol. Dihydroneopterin triphosphate pyrophosphatase (EC 3.6.1.67), encoded by WP_058267004.1 or WP_058269195.1 or WP_058269511.1.
- Dihydroneopterin monophosphate + H2O → Dihydroneopterin + Phosphate in the cytosol. Dihydroneopterin monophosphate dephosphorylase (EC 3.6.1.-), encoded by WP_058267004.1 or WP_058269511.1.
- Dihydroneopterin ⇌ 6-hydroxymethyl dihydropterin + Glycolaldehyde in the cytosol. Dihydroneopterin aldolase reversible (EC 4.1.2.25), encoded by WP_058268269.1.
- 6-hydroxymethyl dihydropterin + ATP → 6-hydroxymethyl-dihydropterin pyrophosphate + AMP + H+ in the cytosol. 6-hydroxymethyl-dihydropterin pyrophosphokinase (EC 2.7.6.3), encoded by WP_058268268.1.
- GTP + 3 H2O → 2,5-Diamino-6-(ribosylamino)-4-(3H)-pyrimidinone 5'-phosphate + Formate + 2 H+ + Diphosphate in the cytosol. GTP cyclohydrolase II (25drapp) (EC 3.5.4.25), encoded by WP_058267136.1.
- 2,5-Diamino-6-(ribosylamino)-4-(3H)-pyrimidinone 5'-phosphate + H+ + H2O → 5-Amino-6-(5'-phosphoribosylamino)uracil + Ammonium in the cytosol. Diaminohydroxyphosphoribosylaminopryrimidine deaminase (25drapp) (EC 3.5.4.26), encoded by WP_058266455.1 or WP_058267134.1.
- 5-Amino-6-(5'-phosphoribosylamino)uracil + H+ + NADPH → 5-Amino-6-(5'-phosphoribitylamino)uracil + NADP+ in the cytosol. 5-amino-6-(5-phosphoribosylamino)uracil reductase (EC 1.1.1.193), encoded by WP_058266455.1.
- 5-Amino-6-(5'-phosphoribitylamino)uracil + H2O → 4-(1-D-Ribitylamino)-5-aminouracil + Phosphate in the cytosol. Pyrimidine phosphatase (EC 3.1.3.-), no gene assigned.
- ATP + GTP → AMP + Guanosine 3'-diphosphate 5'-triphosphate + H+ in the cytosol. GTP diphosphokinase (EC 2.7.6.5), encoded by WP_058267430.1.
- Guanosine 3'-diphosphate 5'-triphosphate + H2O → GTP + Diphosphate in the cytosol. Guanosine 3'-diphosphate 5'-triphosphate 3'-diphosphatase (EC 3.1.7.2), encoded by WP_082642019.1.
- Guanosine 3'-diphosphate 5'-triphosphate + H2O → H+ + Phosphate + Guanosine 3',5'-bis(diphosphate) in the cytosol. Guanosine-5'-triphosphate,3'-diphosphate diphosphatase (EC 3.6.1.40), encoded by WP_058268652.1.
- H2O + Guanosine 3',5'-bis(diphosphate) → GDP + Diphosphate in the cytosol. Guanosine-3',5'-bis(diphosphate) 3'-diphosphatase (EC 3.1.7.2), encoded by WP_082642019.1.
- 4-Amino-5-hydroxymethyl-2-methylpyrimidine + ATP → 4-Amino-2-methyl-5-phosphomethylpyrimidine + ADP + H+ in the cytosol. Hydroxymethylpyrimidine kinase (ATP) (EC 2.7.1.49), encoded by WP_058267637.1 or WP_058268892.1.
- Chorismate ⇌ Isochorismate in the cytosol. Isochorismate synthase (EC 5.4.4.2), encoded by WP_058266383.1.
- 3-Methyl-2-oxobutanoate + H2O + 5,10-Methylenetetrahydrofolate → 2-Dehydropantoate + 5,6,7,8-Tetrahydrofolate in the cytosol. 3-methyl-2-oxobutanoate hydroxymethyltransferase (EC 2.1.2.11), encoded by WP_058267065.1.
- 2-Dehydropantoate + H+ + NADPH → NADP+ + (R)-Pantoate in the cytosol. 2-dehydropantoate 2-reductase (EC 1.1.1.169), encoded by WP_058266848.1.
- H2O + NAD+ → AMP + 2 H+ + NMN in the cytosol. NAD diphosphatase (EC 3.6.1.9), encoded by WP_058266819.1 or WP_058269066.1 or WP_082641935.1.
- ATP + H+ + NMN → NAD+ + Diphosphate in the cytosol. Nicotinamide-nucleotide adenylyltransferase (EC 2.7.7.18), encoded by WP_058268795.1.
- ATP + NAD+ → ADP + H+ + NADP+ in the cytosol. NAD kinase (EC 2.7.1.23), encoded by WP_058266999.1.
- H2O + NAD+ → ADPribose + H+ + Nicotinamide in the cytosol. NAD nucleosidase (EC 3.5.1.-), no gene assigned.
- H2O + Nicotinamide → Nicotinate + Ammonium in the cytosol. Nicotinamidase (EC 3.5.1.19), encoded by WP_058266814.1 or WP_058268212.1.
- ATP + Deamino-NAD+ + Ammonium → AMP + H+ + NAD+ + Diphosphate in the cytosol. NAD synthase (nh3) (EC 6.3.1.5), encoded by WP_058268951.1.
- ATP + N Ribosylnicotinamide C11H15N2O5 → ADP + H+ + NMN in the cytosol. Ribosylnicotinamide kinase (EC 2.7.1.22), encoded by WP_058268795.1.

Genes: WP_058269441.1, WP_058266781.1, WP_058267984.1, WP_058267978.1, WP_058268109.1, WP_058269333.1, WP_058266891.1, WP_058266455.1, WP_058268022.1, WP_058268119.1, WP_058266831.1, WP_058269497.1, WP_058268706.1, WP_058267386.1, WP_058267136.1, WP_058267606.1, WP_058266470.1, WP_058267532.1, WP_058268270.1, WP_058266221.1, WP_058268269.1, WP_058267134.1, WP_058267035.1, WP_058266611.1, WP_058267236.1, WP_058267004.1, WP_058269511.1, WP_058269195.1, WP_058267239.1, WP_058266848.1, WP_058269132.1, WP_058267108.1, WP_058266662.1, WP_058269157.1, WP_058269244.1, WP_058269306.1, WP_058269501.1, WP_058266666.1, WP_082642019.1, WP_058266657.1, WP_058269345.1, WP_058268669.1, WP_058267112.1, WP_058268271.1, WP_058268652.1, WP_058267430.1, WP_058266663.1, WP_058267637.1, WP_058268892.1, WP_058268268.1, WP_058268945.1, WP_058266383.1, WP_058269137.1, WP_058268783.1, WP_058268784.1, WP_058267065.1, WP_058266819.1, WP_058269066.1, WP_082641935.1, WP_058266999.1, WP_058268951.1, WP_058268795.1, WP_058266814.1, WP_058268212.1, WP_058266832.1, WP_058266223.1, WP_058269428.1, WP_082641924.1, WP_058267015.1, WP_058268264.1, WP_058269208.1, WP_058268546.1, WP_058268340.1, WP_058268903.1, WP_058266551.1, WP_058266665.1, WP_058267403.1, WP_058266659.1, WP_058269784.1, WP_058266879.1, WP_058268284.1, WP_058266830.1, WP_058267330.1, WP_058267135.1, WP_058267137.1, WP_058266400.1, WP_058266222.1, WP_058266939.1, WP_058269673.1, WP_058266651.1, WP_058266653.1, WP_058266875.1, WP_058266650.1, WP_058268834.1, WP_058266664.1, WP_058268725.1, WP_058266658.1